Organism: Dianthus caryophyllus
Source: CarnationCyc enzyme list, placed on PMN pathways by enzyme name (computationally predicted pathway/genome database)

Reactions in order:
1. L-glutamine + 2-oxoglutarate + NADH + H+ => 2 L-glutamate + NAD+ (EC 1.4.1.14)
   enzyme: glutamate synthase, encoded by DCA20597

Genes (1): DCA20597

The pathway described above is: L-glutamate biosynthesis IV

Identifier: GLUGLNSYN-PWY
Synonyms: L-glutamate biosynthesis from L-glutamine
Pathway class: L-glutamate Biosynthesis
Part of: ammonia assimilation cycle I
Linked pathways: L-glutamine -> L-glutamine biosynthesis I
Evidence in the reference record: author statement, computational

Summary (from the reference record of this pathway):
Glutamate synthase (glutamine-oxoglutarate aminotransferase, GOGAT) is an important enzyme involved in ammonia (nitrogen) assimilation. Arabidopsis, like many other plants, has both NADH-dependent and Ferredoxin-dependent GOGAT (Fd-GOGAT). The ferredoxin-dependent GOGAT is the predominant form found in Arabidopsis (glutamate biosynthesis V).
